MapMan bin: DNA damage response > base excision repair (BER) > apurinic/apyrimidinic (AP) endonuclease activities > AP-endonuclease (APE1)
Species: Brassica napus
Database: MapMan bin assignment (PLAZA 5.0)
Identifier: 14.5.10.1
Parent bin: DNA damage response > base excision repair (BER) > apurinic/apyrimidinic (AP) endonuclease activities

Genes assigned to this bin (2):
- A06p19250
- C08p23430
